Glycine biosynthesis in Ruegeria arenilitoris

Class: Amino-acid biosynthesis. Proteins placed by automatic annotation (unreviewed entries).

Sub-pathway: glycine from L-serine
Step 1 of 1: glycine hydroxymethyltransferase (EC 2.1.2.1). Genes: glyA1 (RUA8715_01188, A0A238JZ75)
  (6R)-5,10-methylene-5,6,7,8-tetrahydrofolate + glycine + H2O = (6S)-5,6,7,8-tetrahydrofolate + L-serine [RHEA:15481]
